Organism: Corallincola holothuriorum. Proteins placed by automatic annotation (unreviewed entries).

Sub-pathway: chorismate from D-erythrose 4-phosphate and phosphoenolpyruvate
Step 1 of 7: 3-deoxy-7-phosphoheptulonate synthase (EC 2.5.1.54). Genes: DU002_05395 (A0A368NP65)
  D-erythrose 4-phosphate + phosphoenolpyruvate + H2O = 7-phospho-2-dehydro-3-deoxy-D-arabino-heptonate + phosphate [RHEA:14717]
Step 2 of 7: 3-dehydroquinate synthase (EC 4.2.3.4). Genes: aroB (DU002_16740, A0A368N4D2)
  7-phospho-2-dehydro-3-deoxy-D-arabino-heptonate = 3-dehydroquinate + phosphate [RHEA:21968]
Step 3 of 7: 3-dehydroquinate dehydratase (EC 4.2.1.10). Genes: aroQ (DU002_18175, A0A368N3G0)
  3-dehydroquinate = 3-dehydroshikimate + H2O [RHEA:21096]
Step 4 of 7: shikimate dehydrogenase (NADP(+)) (EC 1.1.1.25). Genes: aroE (DU002_15030, A0A368N4A1)
  shikimate + NADP(+) = 3-dehydroshikimate + NADPH + H(+) [RHEA:17737]
Step 5 of 7: shikimate kinase (EC 2.7.1.71). Genes: aroK (DU002_16745, A0A368N3D5)
  shikimate + ATP = 3-phosphoshikimate + ADP + H(+) [RHEA:13121]
Step 6 of 7: 3-phosphoshikimate 1-carboxyvinyltransferase (EC 2.5.1.19). Genes: aroA (DU002_02310, A0A368NRM1)
  3-phosphoshikimate + phosphoenolpyruvate = 5-O-(1-carboxyvinyl)-3-phosphoshikimate + phosphate [RHEA:21256]
Step 7 of 7: chorismate synthase (EC 4.2.3.5). Genes: aroC (DU002_14120, A0A368NHP8)
  5-O-(1-carboxyvinyl)-3-phosphoshikimate = chorismate + phosphate [RHEA:21020]

Pathway: chorismate biosynthesis (metabolic intermediate biosynthesis) in Corallincola holothuriorum.
